Path2Models BMID000000142220: Chlorocyclohexane and chlorobenzene degradation
Organism: Octadecabacter antarcticus 307
7 reactions and 5 genes.
The model assigns no subsystems; reactions are grouped by the KEGG pathway of their KEGG reaction, so a group may be only a fragment of its pathway. Arrows are two-way because the pipeline did not curate directions.

- 2 H(+) + 2-chloro-cis,cis-muconate(2-) ⇌ 3-chlorocatechol + dioxygen in the intracellular. catechol:oxygen 1,2-oxidoreductase (EC 1.13.11.1), encoded by OAN307_c31220.
- H(+) + 2,3,5-trichloro-cis,cis-muconate(2-) ⇌ dioxygen + 3,4,6-trichlorocatechol in the intracellular. catechol:oxygen 1,2-oxidoreductase (EC 1.13.11.1), encoded by OAN307_c31220.
- H2O + 3,5-dichlorocatechol + NADP(+) ⇌ H(+) + 2,4-dichlorophenol + dioxygen + NADPH in the intracellular. 2,4-dichlorophenol,NADPH:oxygen oxidoreductase(6-hydroxylating) (EC 1.14.13.20), encoded by OAN307_c31200.
- H2O + 4-chlorocatechol + NADP(+) ⇌ H(+) + dioxygen + 4-chlorophenol + NADPH in the intracellular. 4-chlorophenol,NADPH:oxygen oxidoreductase (6-hydroxylating) (EC 1.14.13.-, 1.14.13.20), encoded by OAN307_c31200.
- 2 H(+) + 3-chloro-cis,cis-muconate(2-) ⇌ 4-chlorocatechol + dioxygen in the intracellular. R04258 (EC 1.13.11.1), encoded by OAN307_c31220.
- H(+) + tetrachloro-cis,cis-muconate(2-) ⇌ dioxygen + tetrachlorocatechol in the intracellular. tetrachlorocatechol:oxygen 1,2-oxidoreductase (EC 1.13.11.1), encoded by OAN307_c31220.
- H(+) + glycolate + Cl(-) ⇌ chloroacetate + H2O in the intracellular. Chloroacetic acid halidohydrolase (EC 3.8.1.10, 3.8.1.2, 3.8.1.3, 3.8.1.9), encoded by OAN307_c38750 or OAN307_c04870 or OAN307_c39800.

Genes: OAN307_c31220, OAN307_c38750, OAN307_c04870, OAN307_c39800, OAN307_c31200